Pathway: Alanine, aspartate and glutamate metabolism - Leptotrichia mesophila
KEGG pathway lmes00250
Organism: Leptotrichia mesophila (Prokaryotes > Bacteria > Fusobacteriota > Leptotrichia)
Derived from the reference map by orthology, which does not show that the pathway is active here.
Only part of this genome's gene assignments is listed here.
Class: Metabolism > Amino acid metabolism

[Reactions]
L-Glutamate => L-Glutamine. ATP + L-Glutamate + Ammonia <=> ADP + Orthophosphate + L-Glutamine (R00253, EC 6.3.1.2). Catalysed by glutamine synthetase: AB8B23_08715.
L-Glutamine => Ammonia + L-Glutamate. L-Glutamine + H2O <=> L-Glutamate + Ammonia (R00256, EC 6.3.5.5). Catalysed by carbamoyl-phosphate synthase large subunit: carB (AB8B23_08295); carbamoyl-phosphate synthase small subunit: carA (AB8B23_08300).
L-Glutamine => Carbamoyl phosphate. 2 ATP + L-Glutamine + HCO3- + H2O <=> 2 ADP + Orthophosphate + L-Glutamate + Carbamoyl phosphate (R00575, EC 6.3.5.5). Catalysed by carbamoyl-phosphate synthase large subunit: carB; carbamoyl-phosphate synthase small subunit: carA.
L-Glutamine => D-Glucosamine 6-phosphate. L-Glutamine + D-Fructose 6-phosphate <=> L-Glutamate + D-Glucosamine 6-phosphate (R00768, EC 2.6.1.16). Catalysed by glutamine---fructose-6-phosphate transaminase (isomerizing): glmS (AB8B23_10690).
L-Glutamine => 5-Phosphoribosylamine. 5-Phosphoribosylamine + Diphosphate + L-Glutamate <=> L-Glutamine + 5-Phospho-alpha-D-ribose 1-diphosphate + H2O (R01072, EC 2.4.2.14). Catalysed by amidophosphoribosyltransferase: purF (AB8B23_08080).
L-Aspartate => L-Asparagine. ATP + L-Aspartate + Ammonia <=> AMP + Diphosphate + L-Asparagine (R00483, EC 6.3.1.1). Catalysed by aspartate--ammonia ligase: asnA (AB8B23_04595).
L-Aspartate => N6-(1,2-Dicarboxyethyl)-AMP. GTP + IMP + L-Aspartate <=> GDP + Orthophosphate + N6-(1,2-Dicarboxyethyl)-AMP (R01135, EC 6.3.4.4). Catalysed by adenylosuccinate synthase: AB8B23_04350.
N6-(1,2-Dicarboxyethyl)-AMP => Fumarate. N6-(1,2-Dicarboxyethyl)-AMP <=> Fumarate + AMP (R01083, EC 4.3.2.2). Catalysed by adenylosuccinate lyase: purB (AB8B23_04375).
L-Aspartate => N-Carbamoyl-L-aspartate. Carbamoyl phosphate + L-Aspartate <=> Orthophosphate + N-Carbamoyl-L-aspartate (R01397, EC 2.1.3.2). Catalysed by aspartate carbamoyltransferase catalytic subunit: pyrB (AB8B23_07410); aspartate carbamoyltransferase regulatory subunit: pyrI (AB8B23_07405).
N-(L-Arginino)succinate => Fumarate. N-(L-Arginino)succinate <=> Fumarate + L-Arginine (R01086, EC 4.3.2.1). Catalysed by argininosuccinate lyase: argH (AB8B23_04965).
